A KEGG organism pathway
Organism: Aspergillus chevalieri (Eukaryotes > Fungi > Ascomycetes > Eurotiomycetes)
Projected from a reference pathway through KEGG orthologs, so not all of it need apply to this organism.
Only part of this genome's gene assignments is listed here.

[Reaction sequence 1 (genes listed for only part of it)]
(1) Acyl-CoA + Acetyl-CoA => 3-Oxoacyl-CoA. Reaction R00391.
(2) 3-Oxoacyl-CoA <=> (3S)-3-Hydroxyacyl-CoA. (3S)-3-Hydroxyacyl-CoA + NAD+ <=> 3-Oxoacyl-CoA + NADH + H+ (R01778, EC 1.1.1.35). Catalysed by 3-hydroxyacyl-CoA dehydrogenase: ACHE_10484S.
(3) (3S)-3-Hydroxyacyl-CoA <=> trans-2,3-Dehydroacyl-CoA. (3S)-3-Hydroxyacyl-CoA <=> trans-2,3-Dehydroacyl-CoA + H2O (R02685, EC 4.2.1.17). Catalysed by enoyl-CoA hydratase: ACHE_40605A.
(4) trans-2,3-Dehydroacyl-CoA => Acyl-CoA. Acyl-CoA + NADP+ <=> trans-2,3-Dehydroacyl-CoA + NADPH + H+ (R07162, EC 1.3.1.38). Catalysed by mitochondrial enoyl-[acyl-carrier protein] reductase / trans-2-enoyl-CoA reductase: ETR1 (ACHE_40279A).
(5) From the substrate of step 1: Butanoyl-CoA + Acetyl-CoA => 3-Oxohexanoyl-CoA. Reaction R01177.
(6) 3-Oxohexanoyl-CoA <=> (S)-Hydroxyhexanoyl-CoA. (S)-Hydroxyhexanoyl-CoA + NAD+ <=> 3-Oxohexanoyl-CoA + NADH + H+ (R04748, EC 1.1.1.35). Catalysed by 3-hydroxyacyl-CoA dehydrogenase: ACHE_10484S.
(7) (S)-Hydroxyhexanoyl-CoA <=> trans-Hex-2-enoyl-CoA. (S)-Hydroxyhexanoyl-CoA <=> trans-Hex-2-enoyl-CoA + H2O (R04749, EC 4.2.1.17). Catalysed by enoyl-CoA hydratase: ACHE_40605A.
(8) trans-Hex-2-enoyl-CoA => Hexanoyl-CoA. trans-Hex-2-enoyl-CoA + NADPH + H+ <=> Hexanoyl-CoA + NADP+ (R06985, EC 1.3.1.38). Catalysed by mitochondrial enoyl-[acyl-carrier protein] reductase / trans-2-enoyl-CoA reductase: ETR1.
(9) Hexanoyl-CoA + Acetyl-CoA => 3-Oxooctanoyl-CoA. Reaction R04747.
(10) 3-Oxooctanoyl-CoA <=> (S)-3-Hydroxyoctanoyl-CoA. (S)-3-Hydroxyoctanoyl-CoA + NAD+ <=> 3-Oxooctanoyl-CoA + NADH + H+ (R04745, EC 1.1.1.35). Catalysed by 3-hydroxyacyl-CoA dehydrogenase: ACHE_10484S.
(11) (S)-3-Hydroxyoctanoyl-CoA <=> trans-Oct-2-enoyl-CoA. (S)-3-Hydroxyoctanoyl-CoA <=> trans-Oct-2-enoyl-CoA + H2O (R04746, EC 4.2.1.17). Catalysed by enoyl-CoA hydratase: ACHE_40605A.
(12) trans-Oct-2-enoyl-CoA => Octanoyl-CoA. Octanoyl-CoA + NADP+ <=> trans-Oct-2-enoyl-CoA + NADPH + H+ (R03776, EC 1.3.1.38). Catalysed by mitochondrial enoyl-[acyl-carrier protein] reductase / trans-2-enoyl-CoA reductase: ETR1.
(13) Octanoyl-CoA + Acetyl-CoA => 3-Oxodecanoyl-CoA. Reaction R03778.
(14) 3-Oxodecanoyl-CoA <=> (S)-Hydroxydecanoyl-CoA. (S)-Hydroxydecanoyl-CoA + NAD+ <=> 3-Oxodecanoyl-CoA + NADH + H+ (R04743, EC 1.1.1.35). Catalysed by 3-hydroxyacyl-CoA dehydrogenase: ACHE_10484S.
(15) (S)-Hydroxydecanoyl-CoA <=> trans-Dec-2-enoyl-CoA. (S)-Hydroxydecanoyl-CoA <=> trans-Dec-2-enoyl-CoA + H2O (R04744, EC 4.2.1.17). Catalysed by enoyl-CoA hydratase: ACHE_40605A.
(16) trans-Dec-2-enoyl-CoA => Decanoyl-CoA. Decanoyl-CoA + NADP+ <=> trans-Dec-2-enoyl-CoA + NADPH + H+ (R04753, EC 1.3.1.38). Catalysed by mitochondrial enoyl-[acyl-carrier protein] reductase / trans-2-enoyl-CoA reductase: ETR1.
(17) Decanoyl-CoA + Acetyl-CoA => 3-Oxododecanoyl-CoA. Reaction R04742.
(18) 3-Oxododecanoyl-CoA <=> (S)-3-Hydroxydodecanoyl-CoA. (S)-3-Hydroxydodecanoyl-CoA + NAD+ <=> 3-Oxododecanoyl-CoA + NADH + H+ (R04741, EC 1.1.1.35). Catalysed by 3-hydroxyacyl-CoA dehydrogenase: ACHE_10484S.
(19) (S)-3-Hydroxydodecanoyl-CoA <=> 2-trans-Dodecenoyl-CoA. (S)-3-Hydroxydodecanoyl-CoA <=> 2-trans-Dodecenoyl-CoA + H2O (R04170, EC 4.2.1.17). Catalysed by enoyl-CoA hydratase: ACHE_40605A.
(20) 2-trans-Dodecenoyl-CoA => Lauroyl-CoA. Lauroyl-CoA + NADP+ <=> 2-trans-Dodecenoyl-CoA + NADPH + H+ (R03856, EC 1.3.1.38). Catalysed by mitochondrial enoyl-[acyl-carrier protein] reductase / trans-2-enoyl-CoA reductase: ETR1.
(21) Lauroyl-CoA + Acetyl-CoA => 3-Oxotetradecanoyl-CoA. Reaction R03858.
(22) 3-Oxotetradecanoyl-CoA <=> (S)-3-Hydroxytetradecanoyl-CoA. (S)-3-Hydroxytetradecanoyl-CoA + NAD+ <=> 3-Oxotetradecanoyl-CoA + NADH (R04739, EC 1.1.1.35). Catalysed by 3-hydroxyacyl-CoA dehydrogenase: ACHE_10484S.
(23) (S)-3-Hydroxytetradecanoyl-CoA <=> trans-Tetradec-2-enoyl-CoA. (S)-3-Hydroxytetradecanoyl-CoA <=> trans-Tetradec-2-enoyl-CoA + H2O (R04740, EC 4.2.1.17). Catalysed by enoyl-CoA hydratase: ACHE_40605A.
(24) trans-Tetradec-2-enoyl-CoA => Tetradecanoyl-CoA. Tetradecanoyl-CoA + NADP+ <=> trans-Tetradec-2-enoyl-CoA + NADPH + H+ (R03989, EC 1.3.1.38). Catalysed by mitochondrial enoyl-[acyl-carrier protein] reductase / trans-2-enoyl-CoA reductase: ETR1.
(25) Tetradecanoyl-CoA + Acetyl-CoA => 3-Oxopalmitoyl-CoA. Reaction R03991.
(26) 3-Oxopalmitoyl-CoA <=> (S)-3-Hydroxyhexadecanoyl-CoA. (S)-3-Hydroxyhexadecanoyl-CoA + NAD+ <=> 3-Oxopalmitoyl-CoA + NADH + H+ (R04737, EC 1.1.1.35). Catalysed by 3-hydroxyacyl-CoA dehydrogenase: ACHE_10484S.
(27) (S)-3-Hydroxyhexadecanoyl-CoA <=> trans-Hexadec-2-enoyl-CoA. (S)-3-Hydroxyhexadecanoyl-CoA <=> trans-Hexadec-2-enoyl-CoA + H2O (R04738, EC 4.2.1.17). Catalysed by enoyl-CoA hydratase: ACHE_40605A.
(28) trans-Hexadec-2-enoyl-CoA => Palmitoyl-CoA. Palmitoyl-CoA + NADP+ <=> trans-Hexadec-2-enoyl-CoA + NADPH + H+ (R01278, EC 1.3.1.38). Catalysed by mitochondrial enoyl-[acyl-carrier protein] reductase / trans-2-enoyl-CoA reductase: ETR1.

[Further reactions]
Palmitoyl-CoA => Hexadecanoic acid. Palmitoyl-CoA + H2O <=> CoA + Hexadecanoic acid (R01274, EC 3.1.2.22). Catalysed by palmitoyl-protein thioesterase: ACHE_20121S.
Malonyl-CoA + Very-long-chain acyl-CoA => Very-long-chain 3-oxoacyl-CoA. Very-long-chain acyl-CoA + Malonyl-CoA <=> Very-long-chain 3-oxoacyl-CoA + CO2 + CoA (R10825, EC 2.3.1.199). Catalysed by fatty acid elongase 3: ACHE_50974A.
Very-long-chain 3-oxoacyl-CoA => Very-long-chain (3R)-3-hydroxyacyl-CoA. Very-long-chain (3R)-3-hydroxyacyl-CoA + NADP+ <=> Very-long-chain 3-oxoacyl-CoA + NADPH + H+ (R10826, EC 1.1.1.330). Catalysed by 17beta-estradiol 17-dehydrogenase / very-long-chain 3-oxoacyl-CoA reductase: ACHE_40904S.
Very-long-chain (3R)-3-hydroxyacyl-CoA => Very-long-chain trans-2,3-dehydroacyl-CoA. Very-long-chain (3R)-3-hydroxyacyl-CoA <=> Very-long-chain trans-2,3-dehydroacyl-CoA + H2O (R10827, EC 4.2.1.134). Catalysed by very-long-chain (3R)-3-hydroxyacyl-CoA dehydratase: ACHE_10748A, ACHE_20933S.
Very-long-chain trans-2,3-dehydroacyl-CoA => Long-chain acyl-CoA. Very-long-chain acyl-CoA + NADP+ <=> Very-long-chain trans-2,3-dehydroacyl-CoA + NADPH + H+ (R10828, EC 1.3.1.93). Catalysed by very-long-chain enoyl-CoA reductase: TSC13 (ACHE_10810A).

This pathway is Fatty acid elongation - Aspergillus chevalieri.
KEGG pathway ache00062
Class: Metabolism > Lipid metabolism

[Modules complete in this genome]
Fatty acid elongation in endoplasmic reticulum (M00415)
